Organism: Nematostella vectensis. Proteins placed by automatic annotation (unreviewed entries).

Other members. Genes: NEMVEDRAFT_v1g239540 (A7RN83)

Pathway: phosphatidylinositol signaling pathway (signal transduction) in Nematostella vectensis.
